# Protein modification > phosphorylation > protein aspartate phosphatase superfamily > FCP phosphatase families

Organism: Selaginella moellendorffii
Source: MapMan bin assignment (PLAZA 5.0)

Protein modification > phosphorylation > protein aspartate phosphatase superfamily > FCP phosphatase families > subcluster B phosphatase (3):
SMO339G0009 SMO364G0774 SMO334G0135

Protein modification > phosphorylation > protein aspartate phosphatase superfamily > FCP phosphatase families > subcluster D phosphatase (2):
SMO201G0182 SMO364G0774

Protein modification > phosphorylation > protein aspartate phosphatase superfamily > FCP phosphatase families > subcluster E phosphatase (1):
- SMO365G0007

Protein modification > phosphorylation > protein aspartate phosphatase superfamily > FCP phosphatase families > subcluster G phosphatase (1):
SMO301G0003

Protein modification > phosphorylation > protein aspartate phosphatase superfamily > FCP phosphatase families > subcluster H/CPL1-2 phosphatase (1):
SMO145G0098

Protein modification > phosphorylation > protein aspartate phosphatase superfamily > FCP phosphatase families > subcluster H/CPL3-4 phosphatase (4):
SMO348G0070 SMO351G0230 SMO115G0215 SMO356G0218

Protein modification > phosphorylation > protein aspartate phosphatase superfamily > FCP phosphatase families > subcluster I phosphatase (1):
- SMO238G0024

Protein modification > phosphorylation > protein aspartate phosphatase superfamily > FCP phosphatase families > subcluster J phosphatase (1):
SMO358G0515

Identifier: 18.4.26.1
Parent bin: Protein modification > phosphorylation > protein aspartate phosphatase superfamily
Child terms with annotated genes: Protein modification > phosphorylation > protein aspartate phosphatase superfamily > FCP phosphatase families > subcluster B phosphatase (3); Protein modification > phosphorylation > protein aspartate phosphatase superfamily > FCP phosphatase families > subcluster D phosphatase (2); Protein modification > phosphorylation > protein aspartate phosphatase superfamily > FCP phosphatase families > subcluster E phosphatase (1); Protein modification > phosphorylation > protein aspartate phosphatase superfamily > FCP phosphatase families > subcluster G phosphatase (1); Protein modification > phosphorylation > protein aspartate phosphatase superfamily > FCP phosphatase families > subcluster H/CPL1-2 phosphatase (1); Protein modification > phosphorylation > protein aspartate phosphatase superfamily > FCP phosphatase families > subcluster H/CPL3-4 phosphatase (4); Protein modification > phosphorylation > protein aspartate phosphatase superfamily > FCP phosphatase families > subcluster I phosphatase (1); Protein modification > phosphorylation > protein aspartate phosphatase superfamily > FCP phosphatase families > subcluster J phosphatase (1)
